7-cyano-7-deazaguanine biosynthesis in Cohnella candida

Class: Purine metabolism. Proteins placed by automatic annotation (unreviewed entries).

Member: 6-carboxytetrahydropterin synthase (EC 4.1.2.50). Genes: queD (EAV92_10790, A0A3G3JXN1)
  7,8-dihydroneopterin 3'-triphosphate + H2O = 6-carboxy-5,6,7,8-tetrahydropterin + triphosphate + acetaldehyde + 2 H(+) [RHEA:27966]
Member: 7-carboxy-7-deazaguanine synthase (EC 4.3.99.3). Genes: queE (EAV92_10785, A0A3G3JYS5)
  6-carboxy-5,6,7,8-tetrahydropterin + H(+) = 7-carboxy-7-carbaguanine + NH4(+) [RHEA:27974]
Member: 7-cyano-7-deazaguanine synthase (EC 6.3.4.20). Genes: queC (EAV92_10795, A0A3G3JZT9)
  7-carboxy-7-carbaguanine + NH4(+) + 2 ATP = 7-cyano-7-carbaguanine + 2 AMP + 2 diphosphate + 2 H(+) [RHEA:27982]
